Organism: Glycine soja
Source: PlantRegMap
Method: promoter scan with the factor's binding motif, no further support

Genes with the motif in their promoter (1027):
glysoja_006371, glysoja_012347, glysoja_042630, glysoja_005473, glysoja_040055, glysoja_019700, glysoja_040152, glysoja_015015, glysoja_037964, glysoja_031125, glysoja_046265, glysoja_013856, glysoja_046798, glysoja_010948, glysoja_017108, glysoja_043279, glysoja_011477, glysoja_045197, glysoja_046682, glysoja_013020, glysoja_005502, glysoja_046395, glysoja_024051, glysoja_037245, glysoja_003590,
glysoja_025323, glysoja_001764, glysoja_026438, glysoja_035405, glysoja_004950, glysoja_025690, glysoja_009311, glysoja_030141, glysoja_016720, glysoja_045474, glysoja_045653, glysoja_043699, glysoja_042401, glysoja_040763, glysoja_034363, glysoja_034677, glysoja_039375, glysoja_015479, glysoja_040192, glysoja_030606, glysoja_021603, glysoja_046526, glysoja_017518, glysoja_028429, glysoja_015050,
glysoja_002173, glysoja_012598, glysoja_018872, glysoja_011813, glysoja_034371, glysoja_037034, glysoja_008982, glysoja_010067, glysoja_013087, glysoja_015967, glysoja_041068, glysoja_028413, glysoja_035422, glysoja_028109, glysoja_011236, glysoja_035759, glysoja_008199, glysoja_003878, glysoja_049910, glysoja_046660, glysoja_039340, glysoja_023956, glysoja_049931, glysoja_026967, glysoja_047135,
glysoja_027874, glysoja_036979, glysoja_038673, glysoja_007579, glysoja_033117, glysoja_024576, glysoja_013814, glysoja_009944, glysoja_012646, glysoja_013742, glysoja_041027, glysoja_036833, glysoja_048241, glysoja_022562, glysoja_039632, glysoja_043750, glysoja_013524, glysoja_001996, glysoja_036896, glysoja_017999, glysoja_015934, glysoja_008747, glysoja_017788, glysoja_021139, glysoja_031118,
glysoja_024739, glysoja_026675, glysoja_014752, glysoja_032705, glysoja_011068, glysoja_019659, glysoja_014603, glysoja_006877, glysoja_038878, glysoja_049425, glysoja_025578, glysoja_006712, glysoja_000260, glysoja_014454, glysoja_001359, glysoja_019361, glysoja_045505, glysoja_028668, glysoja_010687, glysoja_017718, glysoja_026245, glysoja_043019, glysoja_005866, glysoja_003381, glysoja_048722,
glysoja_017886, glysoja_046149, glysoja_035731, glysoja_040721, glysoja_021863, glysoja_047616, glysoja_041166, glysoja_012074, glysoja_049831, glysoja_012064, glysoja_013956, glysoja_040904, glysoja_023176, glysoja_005405, glysoja_041233, glysoja_036175, glysoja_009730, glysoja_006077, glysoja_049476, glysoja_020597, glysoja_017348, glysoja_004766, glysoja_015131, glysoja_040682, glysoja_020768,
glysoja_038982, glysoja_047145, glysoja_003392, glysoja_028898, glysoja_002584, glysoja_037603, glysoja_025094, glysoja_028415, glysoja_024374, glysoja_044582, glysoja_007872, glysoja_046581, glysoja_021923, glysoja_006535, glysoja_044803, glysoja_032653, glysoja_024559, glysoja_014363, glysoja_009371, glysoja_000061, glysoja_022526, glysoja_046995, glysoja_041386, glysoja_045939, glysoja_024361,
glysoja_003430, glysoja_024490, glysoja_009165, glysoja_003325, glysoja_024898, glysoja_040253, glysoja_027854, glysoja_008366, glysoja_036035, glysoja_027474, glysoja_032243, glysoja_042452, glysoja_028393, glysoja_012082, glysoja_025975, glysoja_017554, glysoja_047931, glysoja_021130, glysoja_011634, glysoja_034165, glysoja_008009, glysoja_038090, glysoja_038249, glysoja_042231, glysoja_003183,
glysoja_043712, glysoja_043246, glysoja_043538, glysoja_029477, glysoja_013182, glysoja_042456, glysoja_006868, glysoja_036641, glysoja_035895, glysoja_019138, glysoja_038163, glysoja_040201, glysoja_022144, glysoja_046443, glysoja_031653, glysoja_016664, glysoja_008796, glysoja_012368, glysoja_044863, glysoja_030482, glysoja_037096, glysoja_033515, glysoja_004892, glysoja_025639, glysoja_034461,
glysoja_032713, glysoja_008365, glysoja_024019, glysoja_036133, glysoja_034825, glysoja_023447, glysoja_044982, glysoja_021618, glysoja_036238, glysoja_004129, glysoja_039273, glysoja_032395, glysoja_015837, glysoja_015597, glysoja_040745, glysoja_004722, glysoja_022421, glysoja_005524, glysoja_044426, glysoja_018412, glysoja_022171, glysoja_026656, glysoja_005396, glysoja_016434, glysoja_012207,
glysoja_006222, glysoja_018235, glysoja_031253, glysoja_028971, glysoja_001306, glysoja_039036, glysoja_049494, glysoja_046975, glysoja_042992, glysoja_019423, glysoja_005596, glysoja_015742, glysoja_008535, glysoja_041460, glysoja_004038, glysoja_002256, glysoja_024919, glysoja_013525, glysoja_014408, glysoja_048543, glysoja_029960, glysoja_047337, glysoja_039884, glysoja_003862, glysoja_024893,
glysoja_032098, glysoja_020072, glysoja_033982, glysoja_030637, glysoja_023357, glysoja_006930, glysoja_032915, glysoja_022827, glysoja_046610, glysoja_025758, glysoja_022070, glysoja_017404, glysoja_000477, glysoja_013848, glysoja_047300, glysoja_003386, glysoja_025754, glysoja_027070, glysoja_009932, glysoja_044493, glysoja_006027, glysoja_047002, glysoja_004548, glysoja_038273, glysoja_033436,
glysoja_025925, glysoja_023668, glysoja_049746, glysoja_008925, glysoja_002112, glysoja_018520, glysoja_038931, glysoja_016530, glysoja_044909, glysoja_030896, glysoja_039986, glysoja_043992, glysoja_025765, glysoja_008551, glysoja_006241, glysoja_009550, glysoja_004188, glysoja_036608, glysoja_000408, glysoja_004510, glysoja_040800, glysoja_036181, glysoja_039791, glysoja_010312, glysoja_014730,
glysoja_029268, glysoja_034973, glysoja_018555, glysoja_046162, glysoja_043573, glysoja_035692, glysoja_020543, glysoja_012757, glysoja_050273, glysoja_032134, glysoja_027718, glysoja_034926, glysoja_012699, glysoja_016938, glysoja_017124, glysoja_021197, glysoja_038693, glysoja_021767, glysoja_002176, glysoja_050354, glysoja_006654, glysoja_001152, glysoja_003769, glysoja_006410, glysoja_037093,
glysoja_039782, glysoja_027441, glysoja_039624, glysoja_047541, glysoja_047730, glysoja_018964, glysoja_035204, glysoja_034969, glysoja_011929, glysoja_013666, glysoja_013765, glysoja_033569, glysoja_039137, glysoja_045392, glysoja_014017, glysoja_045259, glysoja_015972, glysoja_001867, glysoja_040746, glysoja_030001, glysoja_022606, glysoja_015985, glysoja_000813, glysoja_010852, glysoja_006137,
glysoja_003490, glysoja_017655, glysoja_046893, glysoja_036228, glysoja_048473, glysoja_011947, glysoja_002201, glysoja_029621, glysoja_038330, glysoja_035426, glysoja_028208, glysoja_039598, glysoja_025279, glysoja_028099, glysoja_033038, glysoja_002754, glysoja_027750, glysoja_008781, glysoja_012249, glysoja_033206, glysoja_050236, glysoja_034806, glysoja_019707, glysoja_000579, glysoja_027604,
glysoja_026057, glysoja_043354, glysoja_048334, glysoja_027326, glysoja_007599, glysoja_046469, glysoja_047572, glysoja_047340, glysoja_046029, glysoja_006261, glysoja_034636, glysoja_013015, glysoja_024181, glysoja_049270, glysoja_029874, glysoja_032544, glysoja_050229, glysoja_022308, glysoja_023293, glysoja_003607, glysoja_012105, glysoja_032118, glysoja_030773, glysoja_010242, glysoja_048176,
glysoja_039320, glysoja_044882, glysoja_000092, glysoja_025217, glysoja_049178, glysoja_006124, glysoja_016776, glysoja_006859, glysoja_043200, glysoja_039790, glysoja_032310, glysoja_004816, glysoja_035862, glysoja_007981, glysoja_044328, glysoja_020862, glysoja_023415, glysoja_040116, glysoja_036319, glysoja_045231, glysoja_027776, glysoja_027863, glysoja_029991, glysoja_016576, glysoja_010809,
glysoja_007792, glysoja_010705, glysoja_007939, glysoja_001094, glysoja_040824, glysoja_005346, glysoja_012913, glysoja_034920, glysoja_007781, glysoja_005299, glysoja_001940, glysoja_043334, glysoja_028830, glysoja_040353, glysoja_047783, glysoja_017459, glysoja_027079, glysoja_026662, glysoja_006881, glysoja_044302, glysoja_016825, glysoja_039017, glysoja_015530, glysoja_032531, glysoja_037918,
glysoja_027481, glysoja_041852, glysoja_002880, glysoja_041918, glysoja_026863, glysoja_014977, glysoja_027794, glysoja_036571, glysoja_026650, glysoja_046525, glysoja_047251, glysoja_010333, glysoja_042509, glysoja_032551, glysoja_025022, glysoja_011615, glysoja_038879, glysoja_011976, glysoja_045180, glysoja_032997, glysoja_047276, glysoja_004984, glysoja_018410, glysoja_033666, glysoja_033181,
glysoja_008494, glysoja_027443, glysoja_005953, glysoja_030143, glysoja_016714, glysoja_039256, glysoja_018604, glysoja_032963, glysoja_043838, glysoja_040283, glysoja_024717, glysoja_047388, glysoja_005810, glysoja_001872, glysoja_008092, glysoja_042957, glysoja_013443, glysoja_030339, glysoja_006219, glysoja_031652, glysoja_031519, glysoja_043841, glysoja_043327, glysoja_044063, glysoja_035338,
glysoja_031143, glysoja_023749, glysoja_027904, glysoja_018800, glysoja_042525, glysoja_027570, glysoja_031896, glysoja_048108, glysoja_019005, glysoja_047351, glysoja_040736, glysoja_038332, glysoja_021068, glysoja_030692, glysoja_046417, glysoja_044000, glysoja_001139, glysoja_013160, glysoja_046974, glysoja_036489, glysoja_006413, glysoja_023813, glysoja_032483, glysoja_026267, glysoja_014487,
glysoja_039780, glysoja_002708, glysoja_007604, glysoja_022719, glysoja_031297, glysoja_004671, glysoja_045401, glysoja_024889, glysoja_043667, glysoja_036174, glysoja_029072, glysoja_040059, glysoja_030797, glysoja_011631, glysoja_041135, glysoja_048609, glysoja_039246, glysoja_033828, glysoja_022226, glysoja_005968, glysoja_047723, glysoja_006799, glysoja_032270, glysoja_006831, glysoja_036814,
glysoja_015736, glysoja_031804, glysoja_015598, glysoja_003610, glysoja_024483, glysoja_026600, glysoja_032639, glysoja_021673, glysoja_044259, glysoja_038015, glysoja_019504, glysoja_024854, glysoja_049570, glysoja_024424, glysoja_030721, glysoja_023155, glysoja_039401, glysoja_002221, glysoja_012600, glysoja_029754, glysoja_041023, glysoja_040660, glysoja_035805, glysoja_005931, glysoja_012859,
glysoja_008208, glysoja_027297, glysoja_011873, glysoja_033906, glysoja_048069, glysoja_016848, glysoja_011992, glysoja_022293, glysoja_024834, glysoja_016272, glysoja_042568, glysoja_006585, glysoja_019943, glysoja_000946, glysoja_049531, glysoja_016783, glysoja_022621, glysoja_010369, glysoja_038687, glysoja_048681, glysoja_005758, glysoja_019794, glysoja_026032, glysoja_043951, glysoja_012270,
glysoja_043126, glysoja_048449, glysoja_032513, glysoja_042856, glysoja_045463, glysoja_044903, glysoja_022335, glysoja_038955, glysoja_019417, glysoja_027687, glysoja_027251, glysoja_001259, glysoja_017716, glysoja_043694, glysoja_019322, glysoja_009886, glysoja_049888, glysoja_040217, glysoja_009936, glysoja_005727, glysoja_015679, glysoja_015328, glysoja_029310, glysoja_037011, glysoja_006481,
glysoja_014058, glysoja_040429, glysoja_012753, glysoja_010848, glysoja_021548, glysoja_033376, glysoja_041819, glysoja_020889, glysoja_006604, glysoja_042802, glysoja_001611, glysoja_006404, glysoja_040560, glysoja_049844, glysoja_035173, glysoja_003500, glysoja_010757, glysoja_050377, glysoja_045691, glysoja_043217, glysoja_021747, glysoja_049917, glysoja_022561, glysoja_007235, glysoja_008708,
glysoja_046650, glysoja_016556, glysoja_016608, glysoja_002441, glysoja_036846, glysoja_050218, glysoja_011852, glysoja_020332, glysoja_035025, glysoja_047558, glysoja_019991, glysoja_023261, glysoja_038456, glysoja_026092, glysoja_000877, glysoja_023826, glysoja_017085, glysoja_006662, glysoja_018705, glysoja_023034, glysoja_033851, glysoja_020487, glysoja_039631, glysoja_021038, glysoja_021844,
glysoja_045159, glysoja_009372, glysoja_042970, glysoja_013533, glysoja_029234, glysoja_003635, glysoja_029291, glysoja_038548, glysoja_010460, glysoja_007034, glysoja_023338, glysoja_020611, glysoja_045348, glysoja_005258, glysoja_015049, glysoja_004409, glysoja_016904, glysoja_042451, glysoja_031709, glysoja_034137, glysoja_025781, glysoja_046821, glysoja_046544, glysoja_018147, glysoja_031292,
glysoja_007926, glysoja_011741, glysoja_026234, glysoja_047142, glysoja_027821, glysoja_005571, glysoja_038326, glysoja_025961, glysoja_032192, glysoja_048656, glysoja_009796, glysoja_036364, glysoja_012332, glysoja_046296, glysoja_038501, glysoja_007581, glysoja_033028, glysoja_009149, glysoja_026520, glysoja_027372, glysoja_009209, glysoja_028942, glysoja_027422, glysoja_010684, glysoja_027974,
glysoja_014490, glysoja_034612, glysoja_013256, glysoja_040615, glysoja_008638, glysoja_002426, glysoja_004940, glysoja_006151, glysoja_034462, glysoja_043212, glysoja_020782, glysoja_045610, glysoja_048832, glysoja_035515, glysoja_030769, glysoja_018704, glysoja_037754, glysoja_007957, glysoja_044563, glysoja_041987, glysoja_012384, glysoja_041619, glysoja_003974, glysoja_029261, glysoja_005077,
glysoja_029247, glysoja_015012, glysoja_006436, glysoja_009067, glysoja_010658, glysoja_003111, glysoja_012622, glysoja_008988, glysoja_031320, glysoja_037955, glysoja_041176, glysoja_045686, glysoja_031020, glysoja_026463, glysoja_005325, glysoja_017965, glysoja_015301, glysoja_040159, glysoja_039064, glysoja_000246, glysoja_048345, glysoja_014766, glysoja_026502, glysoja_019687, glysoja_006837,
glysoja_048274, glysoja_046027, glysoja_016654, glysoja_045882, glysoja_028969, glysoja_007664, glysoja_035689, glysoja_008027, glysoja_050033, glysoja_046985, glysoja_032650, glysoja_022039, glysoja_043568, glysoja_035794, glysoja_036980, glysoja_039062, glysoja_024863, glysoja_035161, glysoja_013387, glysoja_010046, glysoja_020645, glysoja_033223, glysoja_039334, glysoja_031713, glysoja_021725,
glysoja_009049, glysoja_038281, glysoja_042018, glysoja_033358, glysoja_041158, glysoja_040054, glysoja_032751, glysoja_006143, glysoja_032274, glysoja_006893, glysoja_002200, glysoja_021076, glysoja_038946, glysoja_005707, glysoja_018364, glysoja_033144, glysoja_022113, glysoja_021156, glysoja_048401, glysoja_030095, glysoja_036573, glysoja_042336, glysoja_030266, glysoja_013151, glysoja_050190,
glysoja_045219, glysoja_005395, glysoja_012221, glysoja_035381, glysoja_032870, glysoja_016277, glysoja_033055, glysoja_027844, glysoja_047655, glysoja_018913, glysoja_050177, glysoja_008793, glysoja_046337, glysoja_010285, glysoja_013693, glysoja_000410, glysoja_007734, glysoja_016317, glysoja_000528, glysoja_018812, glysoja_050327, glysoja_003280, glysoja_014020, glysoja_000627, glysoja_026085,
glysoja_015250, glysoja_008445, glysoja_047391, glysoja_008223, glysoja_019046, glysoja_015651, glysoja_049841, glysoja_033072, glysoja_026034, glysoja_004760, glysoja_011239, glysoja_047911, glysoja_004738, glysoja_012266, glysoja_003998, glysoja_045434, glysoja_007448, glysoja_021457, glysoja_011843, glysoja_007402, glysoja_013586, glysoja_039829, glysoja_033951, glysoja_015198, glysoja_038295,
glysoja_031754, glysoja_016489, glysoja_024183, glysoja_006907, glysoja_046582, glysoja_027118, glysoja_020853, glysoja_047336, glysoja_015043, glysoja_000003, glysoja_012752, glysoja_049741, glysoja_048713, glysoja_048680, glysoja_014104, glysoja_048484, glysoja_033361, glysoja_029305, glysoja_010021, glysoja_045607, glysoja_028566, glysoja_032485, glysoja_011024, glysoja_032845, glysoja_006720,
glysoja_022966, glysoja_037064, glysoja_038559, glysoja_020276, glysoja_028333, glysoja_024030, glysoja_025207, glysoja_011047, glysoja_021497, glysoja_006209, glysoja_030457, glysoja_044323, glysoja_047874, glysoja_006987, glysoja_008271, glysoja_025100, glysoja_014282, glysoja_034675, glysoja_003238, glysoja_027385, glysoja_018417, glysoja_028660, glysoja_013721, glysoja_015536, glysoja_048598,
glysoja_023512, glysoja_006223, glysoja_014442, glysoja_041053, glysoja_012932, glysoja_041670, glysoja_006249, glysoja_030652, glysoja_009500, glysoja_000626, glysoja_047181, glysoja_012741, glysoja_010440, glysoja_022098, glysoja_038616, glysoja_007641, glysoja_019434, glysoja_048783, glysoja_040572, glysoja_007176, glysoja_045966, glysoja_012756, glysoja_047453, glysoja_025531, glysoja_034228,
glysoja_022181, glysoja_007029, glysoja_000345, glysoja_043510, glysoja_003888, glysoja_012989, glysoja_013044, glysoja_007059, glysoja_030440, glysoja_048291, glysoja_048719, glysoja_007452, glysoja_038678, glysoja_042700, glysoja_007859, glysoja_038807, glysoja_045953, glysoja_019000, glysoja_048324, glysoja_040825, glysoja_025978, glysoja_036503, glysoja_042294, glysoja_040756, glysoja_016646,
glysoja_012528, glysoja_022897, glysoja_034923, glysoja_021308, glysoja_029179, glysoja_027478, glysoja_034091, glysoja_038972, glysoja_000979, glysoja_023814, glysoja_035779, glysoja_036205, glysoja_043911, glysoja_014353, glysoja_002022, glysoja_009166, glysoja_012639, glysoja_004355, glysoja_018503, glysoja_038246, glysoja_038210, glysoja_027594, glysoja_025176, glysoja_047463, glysoja_023353,
glysoja_002177, glysoja_011734

Regulon: glysoja_040161 targets
